dopamine biosynthetic pathway
Chlorocebus sabaeus, Rat Genome Database Pathway Ontology annotations

Those metabolic reactions involved in the synthesis of dopamine.

Identifier: PW:0000802
Parent terms: is a dopamine metabolic pathway; is a catecholamine biosynthetic pathway
Evidence codes: ISO sequence orthology

Genes annotated directly (4):
- DDC (dopa decarboxylase): ISO PMID:19342614
- QDPR (quinoid dihydropteridine reductase): ISO PMID:19342614
- SLC18A2 (solute carrier family 18 member A2): ISO PMID:19903816
- TH (tyrosine hydroxylase): ISO PMID:19342614; ISO PMID:20025246
